Selenocysteinyl-tRNA(Sec) biosynthesis in Ibidorhyncha struthersii

Class: Aminoacyl-tRNA biosynthesis. Proteins placed by automatic annotation (unreviewed entries).

Sub-pathway: selenocysteinyl-tRNA(Sec) from L-seryl-tRNA(Sec) (archaeal/eukaryal route)
Step 2 of 2: O-phospho-L-seryl-tRNA(Sec):L-selenocysteinyl-tRNA synthase (EC 2.9.1.2). Genes: Sepsecs (IBISTR_R08404, A0A7K7UE72)
  O-phospho-L-seryl-tRNA(Sec) + selenophosphate + H2O = L-selenocysteinyl-tRNA(Sec) + 2 phosphate [RHEA:25041]
